Organism: Apteryx owenii. Proteins placed by automatic annotation (unreviewed entries).

Member. Genes: ENSAOWG00000017403.1 (A0A8B9QS36)
  (9Z,12Z)-octadecadienoate + AH2 + O2 = (13S)-hydroxy-(9Z,11E)-octadecadienoate + A + H2O [RHEA:75451]
  (9Z,12Z)-octadecadienoate + AH2 + O2 = (13R)-hydroxy-(9Z,11E)-octadecadienoate + A + H2O [RHEA:75455]
  (9Z,12Z)-octadecadienoate + AH2 + O2 = (9R)-hydroxy-(10E,12Z)-octadecadienoate + A + H2O [RHEA:75447]
  (9Z,12Z)-octadecadienoate + AH2 + O2 = (9S)-hydroxy-(10E,12Z)-octadecadienoate + A + H2O [RHEA:75459]
Other members. Genes: ENSAOWG00000002945.1 (A0A8B9S3M2)

Pathway: prostaglandin biosynthesis (lipid metabolism) in Apteryx owenii.
